Pathway: Histidine metabolism - Mycolicibacter sinensis
KEGG pathway mjd00340
Organism: Mycolicibacter sinensis (Prokaryotes > Bacteria > Actinomycetota > Mycolicibacter)
Derived from the reference map by orthology, which does not show that the pathway is active here.
Class: Metabolism > Amino acid metabolism

Histidine biosynthesis, PRPP => histidine (module M00026, complete in this genome):
1. 5-Phospho-alpha-D-ribose 1-diphosphate <=> 1-(5-Phospho-D-ribosyl)-ATP. 1-(5-Phospho-D-ribosyl)-ATP + Diphosphate <=> ATP + 5-Phospho-alpha-D-ribose 1-diphosphate (R01071, EC 2.4.2.17). Catalysed by ATP phosphoribosyltransferase: hisG (JDM601_1778).
2. 1-(5-Phospho-D-ribosyl)-ATP => Phosphoribosyl-AMP. 1-(5-Phospho-D-ribosyl)-ATP + H2O <=> Phosphoribosyl-AMP + Diphosphate (R04035, EC 3.6.1.31). Catalysed by phosphoribosyl-ATP pyrophosphohydrolase: hisE (JDM601_1777).
3. Phosphoribosyl-AMP => 5-(5-Phospho-D-ribosylaminoformimino)-1-(5-phosphoribosyl)-imidazole-4-carboxamide. Phosphoribosyl-AMP + H2O <=> 5-(5-Phospho-D-ribosylaminoformimino)-1-(5-phosphoribosyl)-imidazole-4-carboxamide (R04037, EC 3.5.4.19). Catalysed by phosphoribosyl-AMP cyclohydrolase: hisI (JDM601_2140).
4. 5-(5-Phospho-D-ribosylaminoformimino)-1-(5-phosphoribosyl)-imidazole-4-carboxamide <=> N-(5'-Phospho-D-1'-ribulosylformimino)-5-amino-1-(5''-phospho-D-ribosyl)-4-imidazolecarboxamide (R04640, EC 5.3.1.16). Catalysed by phosphoribosyl isomerase A: hisA (JDM601_2143).
5. N-(5'-Phospho-D-1'-ribulosylformimino)-5-amino-1-(5''-phospho-D-ribosyl)-4-imidazolecarboxamide => D-erythro-1-(Imidazol-4-yl)glycerol 3-phosphate. N-(5'-Phospho-D-1'-ribulosylformimino)-5-amino-1-(5''-phospho-D-ribosyl)-4-imidazolecarboxamide + L-Glutamine <=> D-erythro-1-(Imidazol-4-yl)glycerol 3-phosphate + 1-(5'-Phosphoribosyl)-5-amino-4-imidazolecarboxamide + L-Glutamate (R04558, EC 4.3.2.10). Catalysed by imidazole glycerol-phosphate synthase subunit HisF: hisF (JDM601_2141); imidazole glycerol-phosphate synthase subunit HisH: hisH (JDM601_2144).
6. D-erythro-1-(Imidazol-4-yl)glycerol 3-phosphate => 3-(Imidazol-4-yl)-2-oxopropyl phosphate. D-erythro-1-(Imidazol-4-yl)glycerol 3-phosphate <=> 3-(Imidazol-4-yl)-2-oxopropyl phosphate + H2O (R03457, EC 4.2.1.19). Catalysed by imidazoleglycerol-phosphate dehydratase: hisB (JDM601_2145).
7. 3-(Imidazol-4-yl)-2-oxopropyl phosphate <=> L-Histidinol phosphate. L-Histidinol phosphate + 2-Oxoglutarate <=> 3-(Imidazol-4-yl)-2-oxopropyl phosphate + L-Glutamate (R03243, EC 2.6.1.9). Catalysed by histidinol-phosphate aminotransferase: hisC1 (JDM601_2146), hisC2 (JDM601_4050).
8. L-Histidinol phosphate => L-Histidinol. L-Histidinol phosphate + H2O <=> L-Histidinol + Orthophosphate (R03013, EC 3.1.3.15). Catalysed by histidinol-phosphatase: JDM601_2848.
9. L-Histidinol => L-Histidinal. L-Histidinol + NAD+ <=> L-Histidinal + NADH + H+ (R03012, EC 1.1.1.23). Catalysed by histidinol dehydrogenase: hisD (JDM601_2147).
10. L-Histidinal => L-Histidine. L-Histidinal + H2O + NAD+ <=> L-Histidine + NADH + H+ (R01163, EC 1.1.1.23). Catalysed by histidinol dehydrogenase: hisD.

Ergothioneine biosynthesis, bacteria, histidine => ergothioneine (module M01062, complete in this genome):
1. L-Glutamate + L-Cysteine => gamma-L-Glutamyl-L-cysteine. ATP + L-Glutamate + L-Cysteine <=> ADP + Orthophosphate + gamma-L-Glutamyl-L-cysteine (R00894, EC 6.3.2.2). Catalysed by glutamate---cysteine ligase: gshA (JDM601_3984).
2. New starting compound: L-Histidine => Hercynine. L-Histidine + 3 S-Adenosyl-L-methionine + H+ <=> Hercynine + 3 S-Adenosyl-L-homocysteine (R01169, EC 2.1.1.44). Catalysed by L-histidine Nalpha-methyltransferase: JDM601_3981.
3. gamma-L-Glutamyl-L-cysteine + Hercynine => gamma-L-Glutamyl-S-(hercyn-2-yl)-L-cysteine S-oxide. Hercynine + gamma-L-Glutamyl-L-cysteine + Oxygen <=> gamma-L-Glutamyl-S-(hercyn-2-yl)-L-cysteine S-oxide + H2O (R11013, EC 1.14.99.50). Catalysed by gamma-glutamyl hercynylcysteine S-oxide synthase: JDM601_3983.
4. gamma-L-Glutamyl-S-(hercyn-2-yl)-L-cysteine S-oxide => S-(Hercyn-2-yl)-L-cysteine S-oxide. gamma-L-Glutamyl-S-(hercyn-2-yl)-L-cysteine S-oxide + H2O <=> S-(Hercyn-2-yl)-L-cysteine S-oxide + L-Glutamate (R11021, EC 3.5.1.118). Catalysed by gamma-glutamyl hercynylcysteine S-oxide hydrolase: JDM601_3982.
5. S-(Hercyn-2-yl)-L-cysteine S-oxide => Ergothioneine. S-(Hercyn-2-yl)-L-cysteine S-oxide + Reduced acceptor <=> Ergothioneine + Pyruvate + Ammonia + Acceptor (R11023, EC 4.4.1.36). Catalysed by hercynylcysteine S-oxide lyase: csdB (JDM601_3980).

Further reactions:
Imidazole-4-acetaldehyde => Imidazole-4-acetate. Imidazole-4-acetaldehyde + NAD+ + H2O <=> Imidazole-4-acetate + NADH + H+ (R04065, EC 1.2.1.3). Catalysed by aldehyde dehydrogenase (NAD+): JDM601_0095, JDM601_0194, aldA_2 (JDM601_1113), aldA_2 (JDM601_3365), aldA (JDM601_3449), aldA (JDM601_3478), JDM601_3519, aldA (JDM601_3600), aldA (JDM601_3733), JDM601_3806, JDM601_4261.

Modules complete in this genome:
Histidine biosynthesis, PRPP => histidine (M00026)
Ergothioneine biosynthesis, bacteria, histidine => ergothioneine (M01062)
